Purine metabolism in Corynebacterium stationis 622 DSM 20302
Subsystem of EMBL GEMs Corynebacterium stationis 622 DSM 20302, a genome-scale metabolic model of Corynebacterium stationis 622 DSM 20302. It holds 3 reactions and 1 gene.
The model file names no subsystems; reactions are grouped by the subsystem or pathway that their identifiers have in BiGG, VMH, KEGG or MetaCyc, so a group may be only a fragment of its pathway.

- ATP + Deoxyadenosine → ADP + DAMP + H+ in the cytosol. Deoxyadenosine kinase (EC 2.7.1.76), no gene assigned.
- ATP + Deoxyguanosine → ADP + DGMP + H+ in the cytosol. Deoxyguanosine kinase (EC 2.7.1.113, 2.7.1.145, 2.7.1.74), no gene assigned.
- ATP + IDP → ADP + ITP in the cytosol. Nucleoside diphosphate kinase  ATPIDP (EC 2.7.4.6), encoded by ndk.